UDP-N-acetyl-alpha-D-glucosamine biosynthesis in Aminobacter aganoensis

Class: Nucleotide-sugar biosynthesis. Proteins placed by automatic annotation (unreviewed entries).

Sub-pathway: UDP-N-acetyl-alpha-D-glucosamine from N-acetyl-alpha-D-glucosamine 1-phosphate
Step 1 of 1: UDP-N-acetylglucosamine diphosphorylase (EC 2.7.7.23); glucosamine-1-phosphate N-acetyltransferase (EC 2.3.1.157). Genes: glmU (GGR00_000192, A0A7X0KI59)
  N-acetyl-alpha-D-glucosamine 1-phosphate + UTP + H(+) = UDP-N-acetyl-alpha-D-glucosamine + diphosphate [RHEA:13509]
  alpha-D-glucosamine 1-phosphate + acetyl-CoA = N-acetyl-alpha-D-glucosamine 1-phosphate + CoA + H(+) [RHEA:13725]
